choline biosynthesis I

Organism: Elaeis guineensis
Source: OilpalmCyc enzyme list, placed on PMN pathways by enzyme name (computationally predicted pathway/genome database)

Identifier: PWY-3385
Pathway class: Choline Biosynthesis
Part of: superpathway of choline biosynthesis
Linked pathways: phosphocholine -> choline biosynthesis III; choline -> glycine betaine biosynthesis III (plants)
Evidence in the reference record: computational
References: PMID 7748903

Summary (from the reference record of this pathway):
General information: Choline is a fundamental metabolite in plants because of its contribution to the synthesis of the membrane phospholipid phosphatidylcholine, which accounts for 40 to 60% of lipids in non-plastid plant membranes [PMID 12215503]. Choline is also a precursor for the formation of glycine betaine (glycine betaine biosynthesis III (plants)) in certain plants such as spinach, where this osmoprotectant is accumulated and confers also tolerance to salinity, drought, and other environmental stresses. In addition choline has been recognized as an essential nutrient for humans [PMID 11481443]. The choline biosynthetic pathway enables plants to decouple choline synthesis from lipid metabolism (Kennedy pathway - diacylglycerol and triacylglycerol biosynthesis) and provides them with the metabolic flexibility to adapt to environmental conditions where large and variable amounts of choline are beneficial for survival [PMID 11461929]. Pathway information: The first step in choline biosynthesis is the direct decarboxylation of serine to ethanolamine [PMID 11461929], which is catalyzed by a serine decarboxylase unique to plants [PMID 14634155]. Ethanolamine is widely recognized as the entrance compound to choline biosynthesis. The synthesis of choline from ethanolamine may take place at three parallel pathways, where three consecutive N-methylation steps are carried out either on free bases, phospho-bases, or phosphatidyl-bases [PMID 11481443]. Although choline biosynthesis accommodates different pathways in plants, most of them share the enzymatic step forming phosphoethanolamine. The N-methylation, catalyzed by the phosphoethanolamine N-methyltransferase (PEAMT), is considered to be the committing step exerting a major control over flux throughout the pathway. It has been demonstrated that the PEAMT of spinach catalyzes all three N-methylations necessary to yield phosphocholine. The confirmed intermediates of this pathway have been determined as monomethyl- and dimethylphosphoethanolamine [PMID 10799484]. However, Weretilnyk and coworkers [PMID 12228655] argued that the N-methylation of those three steps may be exercised by two different enzymes as they found a different behavior of the enzyme(s) in response to different light settings. The pathway displayed (methylation pathway) represents the main biosynthetic route as found in the chenopods family. The N-methylation may also occur species-specific on the free-base level or the phosphatidyl-base level as shown for soybean, castor bean and barley. Consequently, it has been assumed that the reactions embedded in the nucleotide and methylation pathways may be two characteristics of one overall phosphoaminoalcohol pathway for the formation of phosphatidylcholine in plants. The further metabolic fate of phosphocholine is also species-specific. Phosphocholine can either be directly dephosphorylated to release choline as observed in spinach [PMID 12232019] or incorporated into phosphatidylcholine with the subsequent release of choline, as in tobacco [PMID 10806254]. It has also been suggested that the hydrolization of sinapine yielding sinapic acid and cholin (sinapate ester biosynthesis) may contribute to the content of free choline in plants. The biosynthesis of choline appears to be regulated by a feedback response of phosphocholine inhibiting its own synthesis by decreasing N-methyltransferase (PEAMT) activities involved in the pathway [PMID 10799484]. Pre-growth of carrot and soybean suspension cells as well as Lemna paucicostata in choline enriched culture medium caused a significant decrease of methylated derivatives of phosphoethanolamine. In contrast, the activity of PEAMT was considerably increased when plants were exposed to salt stress [PMID 10799484] [PMID 12232019], which is consistent with the high demand for choline as osmoprotectant precursor in such plants.

Steps:
1. H+ + L-serine => ethanolamine + CO2 (EC 4.1.1; RXN-5641)
   no enzyme is linked to this step in the database
2. ethanolamine + ATP => H+ + O-phosphoethanolamine + ADP (EC 2.7.1.82; ETHANOLAMINE-KINASE-RXN)
   enzyme: ethanolamine kinase, encoded by p5.00_sc00104_p0066, p5.00_sc00064_p0069, p5.00_sc00028_p0008, p5.00_sc00004_p0244, p5.00_sc00039_p0081
3. S-adenosyl-L-methionine + O-phosphoethanolamine => H+ + S-adenosyl-L-homocysteine + N-methylethanolamine phosphate (EC 2.1.1.103; 2.1.1.103-RXN)
   enzyme: phosphoethanolamine N-methyltransferase, encoded by p5.00_sc00008_p0012, p5.00_sc00008_p0016, p5.00_sc00284_p0005, p5.00_sc00356_p0018, p5.00_sc00004_p0024
4. S-adenosyl-L-methionine + N-methylethanolamine phosphate => H+ + N-dimethylethanolamine phosphate + S-adenosyl-L-homocysteine (EC 2.1.1.103; RXN-5642)
   no enzyme is linked to this step in the database
5. S-adenosyl-L-methionine + N-dimethylethanolamine phosphate => H+ + phosphocholine + S-adenosyl-L-homocysteine (EC 2.1.1.103; RXN-5643)
   no enzyme is linked to this step in the database
6. phosphocholine + H2O => choline + phosphate (EC 3.1.3.75; RXN-5647; location: periplasm (sensu Gram-negative Bacteria))
   enzyme: phosphocholine phosphatase, encoded by p5.00_sc00116_p0028, p5.00_sc00116_p0029, p5.00_sc00166_p0066

Genes (13): p5.00_sc00104_p0066, p5.00_sc00064_p0069, p5.00_sc00028_p0008, p5.00_sc00004_p0244, p5.00_sc00039_p0081, p5.00_sc00008_p0012, p5.00_sc00008_p0016, p5.00_sc00284_p0005, p5.00_sc00356_p0018, p5.00_sc00004_p0024, p5.00_sc00116_p0028, p5.00_sc00116_p0029, p5.00_sc00166_p0066
